Organism: Candidatus Competibacter denitrificans Run_A_D11. Proteins placed by automatic annotation (unreviewed entries).

Sub-pathway: IMP from 5-formamido-1-(5-phospho-D-ribosyl)imidazole-4-carboxamide
Step 1 of 1: IMP cyclohydrolase (EC 3.5.4.10); phosphoribosylaminoimidazolecarboxamide formyltransferase (EC 2.1.2.3). Genes: purH (BN873_150040, W6M1E4)
  IMP + H2O = 5-formamido-1-(5-phospho-D-ribosyl)imidazole-4-carboxamide [RHEA:18445]
  (6R)-10-formyltetrahydrofolate + 5-amino-1-(5-phospho-beta-D-ribosyl)imidazole-4-carboxamide = 5-formamido-1-(5-phospho-D-ribosyl)imidazole-4-carboxamide + (6S)-5,6,7,8-tetrahydrofolate [RHEA:22192]

Sub-pathway: N(1)-(5-phospho-D-ribosyl)glycinamide from 5-phospho-alpha-D-ribose 1-diphosphate
Step 1 of 2: amidophosphoribosyltransferase (EC 2.4.2.14). Genes: purF (BN873_210116, W6M828)
  5-phospho-beta-D-ribosylamine + L-glutamate + diphosphate = 5-phospho-alpha-D-ribose 1-diphosphate + L-glutamine + H2O [RHEA:14905]
Step 2 of 2: phosphoribosylamine--glycine ligase (EC 6.3.4.13). Genes: purD (BN873_150041, W6MBE3)
  5-phospho-beta-D-ribosylamine + glycine + ATP = N(1)-(5-phospho-beta-D-ribosyl)glycinamide + ADP + phosphate + H(+) [RHEA:17453]

Sub-pathway: N(2)-formyl-N(1)-(5-phospho-D-ribosyl)glycinamide from N(1)-(5-phospho-D-ribosyl)glycinamide (10-formyl THF route)
Step 1 of 1: phosphoribosylglycinamide formyltransferase 1 (EC 2.1.2.2). Genes: purN (BN873_660023, W6MAK1)
  N(1)-(5-phospho-beta-D-ribosyl)glycinamide + (6R)-10-formyltetrahydrofolate = N(2)-formyl-N(1)-(5-phospho-beta-D-ribosyl)glycinamide + (6S)-5,6,7,8-tetrahydrofolate + H(+) [RHEA:15053]

Sub-pathway: 5-amino-1-(5-phospho-D-ribosyl)imidazole from N(2)-formyl-N(1)-(5-phospho-D-ribosyl)glycinamide
Step 1 of 2: phosphoribosylformylglycinamidine synthase (EC 6.3.5.3). Genes: purL (BN873_120007, W6MB87)
  N(2)-formyl-N(1)-(5-phospho-beta-D-ribosyl)glycinamide + L-glutamine + ATP + H2O = 2-formamido-N(1)-(5-O-phospho-beta-D-ribosyl)acetamidine + L-glutamate + ADP + phosphate + H(+) [RHEA:17129]
Step 2 of 2: phosphoribosylformylglycinamidine cyclo-ligase (EC 6.3.3.1). Genes: purM (BN873_660022, W6ME08)
  2-formamido-N(1)-(5-O-phospho-beta-D-ribosyl)acetamidine + ATP = 5-amino-1-(5-phospho-beta-D-ribosyl)imidazole + ADP + phosphate + H(+) [RHEA:23032]

Sub-pathway: 5-amino-1-(5-phospho-D-ribosyl)imidazole-4-carboxylate from 5-amino-1-(5-phospho-D-ribosyl)imidazole (N5-CAIR route)
Step 1 of 2: 5-(carboxyamino)imidazole ribonucleotide synthase (EC 6.3.4.18). Genes: purK (BN873_150201, W6MBN1)
  5-amino-1-(5-phospho-beta-D-ribosyl)imidazole + hydrogencarbonate + ATP = 5-carboxyamino-1-(5-phospho-D-ribosyl)imidazole + ADP + phosphate + 2 H(+) [RHEA:19317]
Step 2 of 2: 5-(carboxyamino)imidazole ribonucleotide mutase (EC 5.4.99.18). Genes: purE (BN873_150202, W6M4A7)
  5-carboxyamino-1-(5-phospho-D-ribosyl)imidazole + H(+) = 5-amino-1-(5-phospho-D-ribosyl)imidazole-4-carboxylate [RHEA:13193]

Sub-pathway: 5-amino-1-(5-phospho-D-ribosyl)imidazole-4-carboxamide from 5-amino-1-(5-phospho-D-ribosyl)imidazole-4-carboxylate
Step 1 of 2: phosphoribosylaminoimidazolesuccinocarboxamide synthase (EC 6.3.2.6). Genes: purC (BN873_660057, W6ME15)
  5-amino-1-(5-phospho-D-ribosyl)imidazole-4-carboxylate + L-aspartate + ATP = (2S)-2-[5-amino-1-(5-phospho-beta-D-ribosyl)imidazole-4-carboxamido]succinate + ADP + phosphate + 2 H(+) [RHEA:22628]
Step 2 of 2: adenylosuccinate lyase (EC 4.3.2.2). Genes: purB (BN873_90051, W6MCS9)
  N(6)-(1,2-dicarboxyethyl)-AMP = fumarate + AMP [RHEA:16853]
  (2S)-2-[5-amino-1-(5-phospho-beta-D-ribosyl)imidazole-4-carboxamido]succinate = 5-amino-1-(5-phospho-beta-D-ribosyl)imidazole-4-carboxamide + fumarate [RHEA:23920]

Sub-pathway: formate from 10-formyl-5,6,7,8-tetrahydrofolate
Step 1 of 1: formyltetrahydrofolate deformylase (EC 3.5.1.10). Genes: purU (BN873_350131, W6MAD2)
  (6R)-10-formyltetrahydrofolate + H2O = (6S)-5,6,7,8-tetrahydrofolate + formate + H(+) [RHEA:19833]

Pathway: IMP biosynthesis via de novo pathway (purine metabolism) in Candidatus Competibacter denitrificans Run_A_D11.
